Organism: Rattus rattus
Source: Rat Genome Database Pathway Ontology annotations
Evidence codes: ISO sequence orthology

Genes annotated directly (1):
- Rheb (Ras homolog, mTORC1 binding): ISO PMID:15240005

Pathway: Rheb mediated signaling pathway
The Rheb family of proteins plays an essential role in the regulation of cell growth and cell cycle. Rheb could be a mediator of the mTOR signaling pathway. The results have been shown for Drosophila but remained to be established for mammals.
Identifier: PW:0000246
Parent terms: is a Ras family mediated signaling pathway
